Vancomycin resistance - Idiomarina piscisalsi
KEGG pathway ipi01502
Organism: Idiomarina piscisalsi (Prokaryotes > Bacteria > other Gammaproteobacteria > Idiomarina)
Genes are placed on KEGG's reference pathway by orthology. The organism may not use every step.
Class: Human Diseases > Drug resistance: antimicrobial

Genes
- CEW91_10475: D-alanine--D-alanine ligase [K01921; EC 6.3.2.4]
- alr (CEW91_12065): alanine racemase [K01775; EC 5.1.1.1]
- murF (CEW91_10505): UDP-N-acetylmuramoyl-tripeptide--D-alanyl-D-alanine ligase [K01929; EC 6.3.2.10]
- CEW91_10500: phospho-N-acetylmuramoyl-pentapeptide-transferase [K01000; EC 2.7.8.13]
- murG (CEW91_10485): undecaprenyldiphospho-muramoylpentapeptide beta-N-acetylglucosaminyltransferase [K02563; EC 2.4.1.227]
